Purine biosynthesis in Enterococcus faecalis V583

Genome GCF_000007785.1 (Bacilli); 16 of 20 orthologous groups present.

- PurF, Glutamine phosphoribosylpyrophosphate amidotransferase (COG0034; EC 2.4.2.14): EF_RS08555 (WP_002382407.1, 479 aa)
- PurD, Phosphoribosylamine-glycine ligase (COG0151; EC 6.3.4.13): EF_RS08535 (WP_002369278.1, 415 aa)
- PurN, Folate-dependent phosphoribosylglycinamide formyltransferase (COG0299; EC 2.1.2.2): EF_RS08545 (WP_002369276.1, 190 aa)
- PurL1, Phosphoribosylformylglycinamidine (FGAM) synthase, synthetase domain (COG0046; EC 6.3.5.3): EF_RS08560 (WP_002369272.1, 739 aa)
- PurL2, Phosphoribosylformylglycinamidine (FGAM) synthase, glutamine amidotransferase domain (COG0047; EC 6.3.5.3): EF_RS08565 (WP_002369271.1, 224 aa)
- PurS, Phosphoribosylformylglycinamidine (FGAM) synthase, PurS subunit (COG1828; EC 6.3.5.3): EF_RS08570 (WP_002357271.1, 83 aa)
- PurM, Phosphoribosylaminoimidazole (AIR) synthetase (COG0150; EC 6.3.3.1): EF_RS08550 (WP_002369275.1, 343 aa)
- PurK, Phosphoribosylaminoimidazole carboxylase (NCAIR synthetase) (COG0026; EC 6.3.4.18): EF_RS08580 (WP_002379523.1, 374 aa), EF_RS11255 (WP_002382795.1, 371 aa)
- PurE, Phosphoribosylcarboxyaminoimidazole (NCAIR) mutase (COG0041; EC 5.4.99.18): EF_RS08585 (WP_002365766.1, 162 aa)
- PurC, Phosphoribosylaminoimidazole-succinocarboxamide (SAICAR) synthase (COG0152; EC 6.3.2.6): EF_RS08575 (WP_002369269.1, 237 aa)
- PurB, Adenylosuccinate lyase (COG0015; EC 4.3.2.2): EF_RS11250 (WP_002359782.1, 431 aa)
- PurH, Phosphoribosylaminoimidazolecarboxamide formyltransferase (AICAR transformylase) (COG0138; EC 2.1.2.3): EF_RS08540 (WP_010706668.1, 513 aa)
- PurA, Adenylosuccinate synthase (COG0104; EC 6.3.4.4): EF_RS00065 (WP_002359213.1, 430 aa)
- GuaB, IMP dehydrogenase/GMP reductase (COG0516; EC 1.1.1.205): EF_RS11540 (WP_002356720.1, 325 aa), EF_RS15595 (WP_002355966.1, 493 aa)
- GuaA1, GMP synthase, glutamine amidotransferase domain (COG0518; EC 6.3.5.2): EF_RS00765 (WP_002356158.1, 520 aa)
- GuaA2, GMP synthase, PP-ATPase domain/subunit (COG0519; EC 6.3.5.2): EF_RS00765 (WP_002356158.1, 520 aa)
Not found in this genome: PurT (COG0027), PurU (COG0788), PurP (COG1759), PurO (COG3363)
